MapMan bin: Protein translocation > nucleus > nucleocytoplasmic transport > cargo receptor activities
Species: Ceratophyllum demersum
Database: MapMan bin assignment (PLAZA 5.0)
Identifier: 23.5.1.2
Parent bin: Protein translocation > nucleus > nucleocytoplasmic transport
Child terms with annotated genes: Protein translocation > nucleus > nucleocytoplasmic transport > cargo receptor activities > import karyopherin (IMPA) (4); Protein translocation > nucleus > nucleocytoplasmic transport > cargo receptor activities > export karyopherin (XPO2) (2); Protein translocation > nucleus > nucleocytoplasmic transport > cargo receptor activities > export karyopherin (XPO3/XPOT) (2); Protein translocation > nucleus > nucleocytoplasmic transport > cargo receptor activities > transport karyopherin (XPO4) (2); Protein translocation > nucleus > nucleocytoplasmic transport > cargo receptor activities > transport karyopherin (XPO5) (1); Protein translocation > nucleus > nucleocytoplasmic transport > cargo receptor activities > export karyopherin (XPO7) (2); Protein translocation > nucleus > nucleocytoplasmic transport > cargo receptor activities > transport karyopherin (TNPO3) (2); Protein translocation > nucleus > nucleocytoplasmic transport > cargo receptor activities > import karyopherin (IMB1) (3); Protein translocation > nucleus > nucleocytoplasmic transport > cargo receptor activities > import karyopherin (IMB2) (2); Protein translocation > nucleus > nucleocytoplasmic transport > cargo receptor activities > import karyopherin (IMB3) (2); Protein translocation > nucleus > nucleocytoplasmic transport > cargo receptor activities > import karyopherin (IMB5) (1); Protein translocation > nucleus > nucleocytoplasmic transport > cargo receptor activities > import karyopherin (KA120) (1); Protein translocation > nucleus > nucleocytoplasmic transport > cargo receptor activities > import karyopherin (SAD2/EMA1) (1); Protein translocation > nucleus > nucleocytoplasmic transport > cargo receptor activities > export karyopherin (XPO1) (2)

Protein translocation > nucleus > nucleocytoplasmic transport > cargo receptor activities > import karyopherin (IMPA) (4):
CDE02G0026 CDE05G2842 CDE08G1438 CDE11G0180

Protein translocation > nucleus > nucleocytoplasmic transport > cargo receptor activities > export karyopherin (XPO2) (2):
CDE10G0625, CDE10G0721

Protein translocation > nucleus > nucleocytoplasmic transport > cargo receptor activities > export karyopherin (XPO3/XPOT) (2):
CDE05G1788, CDE11G0151

Protein translocation > nucleus > nucleocytoplasmic transport > cargo receptor activities > transport karyopherin (XPO4) (2):
- CDE08G1167
- CDE08G1568

Protein translocation > nucleus > nucleocytoplasmic transport > cargo receptor activities > transport karyopherin (XPO5) (1):
CDE01G0361

Protein translocation > nucleus > nucleocytoplasmic transport > cargo receptor activities > export karyopherin (XPO7) (2):
CDE07G0287, CDE07G0955

Protein translocation > nucleus > nucleocytoplasmic transport > cargo receptor activities > transport karyopherin (TNPO3) (2):
- CDE05G0125
- CDE05G2166

Protein translocation > nucleus > nucleocytoplasmic transport > cargo receptor activities > import karyopherin (IMB1) (3):
CDE06G0643, CDE12G0183, CDE04G0828

Protein translocation > nucleus > nucleocytoplasmic transport > cargo receptor activities > import karyopherin (IMB2) (2):
CDE08G0902 CDE06G1850

Protein translocation > nucleus > nucleocytoplasmic transport > cargo receptor activities > import karyopherin (IMB3) (2):
CDE02G3911 CDE05G0387

Protein translocation > nucleus > nucleocytoplasmic transport > cargo receptor activities > import karyopherin (IMB5) (1):
CDE04G1715

Protein translocation > nucleus > nucleocytoplasmic transport > cargo receptor activities > import karyopherin (KA120) (1):
CDE08G1427

Protein translocation > nucleus > nucleocytoplasmic transport > cargo receptor activities > import karyopherin (SAD2/EMA1) (1):
CDE07G0250

Protein translocation > nucleus > nucleocytoplasmic transport > cargo receptor activities > export karyopherin (XPO1) (2):
- CDE04G3264
- CDE06G2087
